# Two-component system - Chryseobacterium daecheongense
KEGG pathway cdae02020
Organism: Chryseobacterium daecheongense (Prokaryotes > Bacteria > Bacteroidota > Chryseobacterium)
The steps and any description are KEGG's general ones. This genome's genes are matched to them by orthology.
Class: Environmental Information Processing > Signal transduction

[Interactions and regulation (reference wiring, genes placed by orthology)]
Key: -> activation, -| inhibition, => induced expression, =| repressed expression, --- binding, -+- dissociation, ..> indirect effect, -/- lost interaction, ... state change.
Orthophosphate is linked to MUU74_02540 [phoR]/MUU74_03980 [phoR] (relation type not given)
MUU74_02540 [phoR]/MUU74_03980 [phoR] -> MUU74_10035 [phoB1] (phosphorylation)
Potassium cation -> MUU74_00515 [kdpD]
MUU74_02985 [liaR] => MUU74_02985 [liaR]

[Genes]
MUU74_02540: HAMP domain-containing histidine kinase [K07636; EC 2.7.13.3]
MUU74_03980: HAMP domain-containing histidine kinase [K07636; EC 2.7.13.3]
MUU74_10035: response regulator transcription factor [K07658]
MUU74_03270: trypsin-like peptidase domain-containing protein [K04771; EC 3.4.21.107]
MUU74_00515: sensor histidine kinase KdpD [K07646; EC 2.7.13.3]
kdpA (MUU74_00495): potassium-transporting ATPase subunit KdpA [K01546]
kdpB (MUU74_00500): potassium-transporting ATPase subunit KdpB [K01547; EC 7.2.2.6]
kdpC (MUU74_00505): potassium-transporting ATPase subunit KdpC [K01548]
dnaA (MUU74_15750): chromosomal replication initiator protein DnaA [K02313]
MUU74_12130: lantibiotic dehydratase [K20483; EC 3.13.2.4]
MUU74_12135: hypothetical protein [K20484; EC 3.13.2.4]
MUU74_02975: histidine kinase [K07778; EC 2.7.13.3]
MUU74_02985: response regulator transcription factor [K11618]
MUU74_04235: glutamine synthetase III [K01915; EC 6.3.1.2]
MUU74_04090: acetyl-CoA C-acetyltransferase [K00626; EC 2.3.1.9]
MUU74_12960: acetyl-CoA C-acyltransferase [K00626; EC 2.3.1.9]
MUU74_15975: dicarboxylate/amino acid:cation symporter [K11103]
rpoN (MUU74_09145): RNA polymerase factor sigma-54 [K03092]
MUU74_09820: ATP-binding protein [K11354; EC 2.7.13.3]
MUU74_16065: c-type cytochrome [K08738]
MUU74_17480: c-type cytochrome [K08738]
MUU74_13745: cbb3-type cytochrome c oxidase subunit I [K00404; EC 7.1.1.9]
MUU74_13740: cbb3-type cytochrome c oxidase subunit II [K00405]
ccoN (MUU74_06235): cytochrome-c oxidase, cbb3-type subunit I [K15862; EC 7.1.1.9]
ccoN (MUU74_07970): cytochrome-c oxidase, cbb3-type subunit I [K15862; EC 7.1.1.9]
MUU74_06225: c-type cytochrome [K00406]
MUU74_16030: cytochrome ubiquinol oxidase subunit I [K00425; EC 7.1.1.7]
MUU74_16035: cytochrome d ubiquinol oxidase subunit II [K00426; EC 7.1.1.7]
MUU74_04920: TolC family protein [K12340]
MUU74_10700: TolC family protein [K12340]
MUU74_11970: TolC family protein [K12340]
MUU74_12515: TolC family protein [K12340]
MUU74_15695: TolC family protein [K12340]
MUU74_15745: low molecular weight phosphotyrosine protein phosphatase [K25307; EC 3.1.3.48]
MUU74_06660: polysaccharide biosynthesis tyrosine autokinase [K16692; EC 2.7.10.3]
wecB (MUU74_09360): UDP-N-acetylglucosamine 2-epimerase (non-hydrolyzing) [K01791; EC 5.1.3.14]
wecC (MUU74_09365): UDP-N-acetyl-D-mannosamine dehydrogenase [K02472; EC 1.1.1.336]
MUU74_11580: cellulase family glycosylhydrolase [K01179; EC 3.2.1.4]
